Organism: Mus musculus (translated from human by orthology)

Regulation collected from pathway and interaction resources:
1. Ripk3 (Receptor-interacting serine/threonine-protein kinase 3) acts on [this gene product] [PhosphoPoint, SPIKE; PMID 14743216, 17145710]
2. Signalling regulators without a cited paper, each activates [this gene product]: Myb [Wang]
3. Myc (Myc proto-oncogene protein) induces transcription of [this gene product] [DoRothEA-A, HTRI, HTRIdb, RegNetwork, TFactS, TRED, DoRothEA confidence A; PMID 12747840]

Target: Slc25a3
Identifier: Q8VEM8
Protein name: Solute carrier family 25 member 3